Glutathione biosynthesis in Cavenderia fasciculata

Class: Sulfur metabolism. Proteins placed by automatic annotation (unreviewed entries).

Sub-pathway: glutathione from L-cysteine and L-glutamate
Step 1 of 2: glutamate--cysteine ligase (EC 6.3.2.2). Genes: gcsA (DFA_03485, F4PHQ3)
  L-cysteine + L-glutamate + ATP = gamma-L-glutamyl-L-cysteine + ADP + phosphate + H(+) [RHEA:13285]
Step 2 of 2: glutathione synthase (EC 6.3.2.3). Genes: gshB (DFA_01726, F4PUC5)
  gamma-L-glutamyl-L-cysteine + glycine + ATP = glutathione + ADP + phosphate + H(+) [RHEA:13557]
